A KEGG organism pathway
Organism: Methanimicrococcus stummii (Prokaryotes > Archaea > Methanobacteriota > Methanimicrococcus)
Projected from a reference pathway through KEGG orthologs, so not all of it need apply to this organism.

## Reactions
* Acetyl-CoA <=> Acetoacetyl-CoA. 2 Acetyl-CoA <=> CoA + Acetoacetyl-CoA (R00238, EC 2.3.1.9). Catalysed by acetyl-CoA C-acetyltransferase: MmiEs2_11640.
* Acetoacetyl-CoA + Acetyl-CoA => (S)-3-Hydroxy-3-methylglutaryl-CoA. (S)-3-Hydroxy-3-methylglutaryl-CoA + CoA <=> Acetyl-CoA + H2O + Acetoacetyl-CoA (R01978, EC 2.3.3.10). Catalysed by hydroxymethylglutaryl-CoA synthase: mvaS (MmiEs2_11650).
* Succinate semialdehyde => Succinate. Succinate semialdehyde + NAD+ + H2O <=> Succinate + NADH + H+ (R00713, EC 1.2.1.16). Catalysed by succinate-semialdehyde dehydrogenase / glutarate-semialdehyde dehydrogenase: betB (MmiEs2_06170).
* Succinate semialdehyde => Succinate. Succinate semialdehyde + NADP+ + H2O <=> Succinate + NADPH + H+ (R00714, EC 1.2.1.16, 1.2.1.79). Catalysed by succinate-semialdehyde dehydrogenase / glutarate-semialdehyde dehydrogenase: betB.
* Acetone <=> Propan-2-ol. Acetone + NADPH + H+ <=> Propan-2-ol + NADP+ (R01550, EC 1.1.1.80). Catalysed by isopropanol dehydrogenase (NADP+): adh_1 (MmiEs2_07980), adh_2 (MmiEs2_14000).
* Pyruvate => (S)-2-Acetolactate. (S)-2-Acetolactate + CO2 <=> 2 Pyruvate (R00226, EC 2.2.1.6). Catalysed by acetolactate synthase I/II/III large subunit: ilvB (MmiEs2_11240); acetolactate synthase I/III small subunit: ilvH (MmiEs2_11230).
* Pyruvate => Acetyl-CoA. 2 Reduced ferredoxin + Acetyl-CoA + CO2 + 2 H+ <=> 2 Oxidized ferredoxin + Pyruvate + CoA (R01196, EC 1.2.7.1). Catalysed by pyruvate ferredoxin oxidoreductase alpha subunit: padG (MmiEs2_15270); pyruvate ferredoxin oxidoreductase beta subunit: MmiEs2_15260; pyruvate ferredoxin oxidoreductase delta subunit: porD (MmiEs2_15280); pyruvate ferredoxin oxidoreductase gamma subunit: padE (MmiEs2_15290).

The pathway described above: Butanoate metabolism - Methanimicrococcus stummii
KEGG pathway mees00650
Class: Metabolism > Carbohydrate metabolism
